Organism: Mycoplasmopsis citelli. Proteins placed by automatic annotation (unreviewed entries).

Sub-pathway: nicotinate D-ribonucleotide from nicotinate
Step 1 of 1: nicotinate phosphoribosyltransferase (EC 6.3.4.21); nicotinate-nucleotide diphosphorylase (carboxylating) (EC 2.4.2.19). Genes: NCTC10181_00735 (A0A449B2Q4)
  5-phospho-alpha-D-ribose 1-diphosphate + nicotinate + ATP + H2O = nicotinate beta-D-ribonucleotide + ADP + phosphate + diphosphate [RHEA:36163]
  nicotinate beta-D-ribonucleotide + CO2 + diphosphate = quinolinate + 5-phospho-alpha-D-ribose 1-diphosphate + 2 H(+) [RHEA:12733]

Sub-pathway: deamido-NAD(+) from nicotinate D-ribonucleotide
Step 1 of 1: nicotinate-nucleotide adenylyltransferase (EC 2.7.7.18); bis(5'-nucleosyl)-tetraphosphatase (symmetrical) (EC 3.6.1.41). Genes: coaD_1 (NCTC10181_00088, A0A449B116)
  nicotinate beta-D-ribonucleotide + ATP + H(+) = deamido-NAD(+) + diphosphate [RHEA:22860]
  P(1),P(4)-bis(5'-adenosyl) tetraphosphate + H2O = 2 ADP + 2 H(+) [RHEA:24252]

Sub-pathway: NAD(+) from deamido-NAD(+) (ammonia route)
Step 1 of 1: NAD(+) synthase (EC 6.3.1.5). Genes: nadE (NCTC10181_00209, A0A449B1A0)
  deamido-NAD(+) + NH4(+) + ATP = AMP + diphosphate + NAD(+) + H(+) [RHEA:21188]

Pathway: NAD(+) biosynthesis (cofactor biosynthesis) in Mycoplasmopsis citelli.
